MapMan bin: Nutrient uptake > sulfur assimilation
Species: Setaria italica
Database: MapMan bin assignment (PLAZA 5.0)
Identifier: 25.2
Parent bin: Nutrient uptake
Child terms with annotated genes: Nutrient uptake > sulfur assimilation > sulfate assimilation (7); Nutrient uptake > sulfur assimilation > sulfite detoxification (2)

Nutrient uptake > sulfur assimilation > sulfate assimilation (7):
Seita.9G500800, Seita.8G204000, Seita.9G096900, Seita.3G187400, Seita.7G011800, Seita.2G327500, Seita.2G363200

Nutrient uptake > sulfur assimilation > sulfite detoxification (2):
- Seita.3G299600
- Seita.6G222300
